# Citrate cycle (TCA cycle) - Limnospira platensis
KEGG pathway arp00020
Organism: Limnospira platensis (Prokaryotes > Bacteria > Cyanobacteriota > Limnospira)
Derived from the reference map by orthology, which does not show that the pathway is active here.
Class: Metabolism > Carbohydrate metabolism

The citrate cycle (TCA cycle, Krebs cycle) is an important aerobic pathway for the final steps of the oxidation of carbohydrates and fatty acids. The cycle starts with acetyl-CoA, the activated form of acetate, derived from glycolysis and pyruvate oxidation for carbohydrates and from beta oxidation of fatty acids. The two-carbon acetyl group in acetyl-CoA is transferred to the four-carbon compound of oxaloacetate to form the six-carbon compound of citrate. In a series of reactions two carbons in citrate are oxidized to CO2 and the reaction pathway supplies NADH for use in the oxidative phosphorylation and other metabolic processes. The pathway also supplies important precursor metabolites including 2-oxoglutarate. At the end of the cycle the remaining four-carbon part is transformed back to oxaloacetate. According to the genome sequence data, many organisms seem to lack genes for the full cycle, but contain genes for specific segments.

Citrate cycle, first carbon oxidation, oxaloacetate => 2-oxoglutarate (module M00010, complete in this genome):
Step 1: Oxaloacetate + Acetyl-CoA <=> Citrate. Citrate + CoA <=> Acetyl-CoA + H2O + Oxaloacetate (R00351, EC 2.3.3.1, 2.3.3.5). Catalysed by citrate synthase: gltA (NIES39_E02870).
Step 2: Citrate <=> Isocitrate. Citrate <=> cis-Aconitate + H2O (R01325, EC 4.2.1.3). Catalysed by aconitate hydratase 2 / 2-methylisocitrate dehydratase: acnB (NIES39_C03550). Then: Isocitrate <=> cis-Aconitate + H2O (R01900, EC 4.2.1.3). Catalysed by aconitate hydratase 2 / 2-methylisocitrate dehydratase: acnB. Alternatively: Citrate <=> Isocitrate (R01324, EC 4.2.1.3). Catalysed by aconitate hydratase 2 / 2-methylisocitrate dehydratase: acnB.
Step 3: Isocitrate => 2-Oxoglutarate. Isocitrate + NADP+ <=> Oxalosuccinate + NADPH + H+ (R01899, EC 1.1.1.42). Catalysed by isocitrate dehydrogenase: icd (NIES39_D04230). Then: Oxalosuccinate <=> 2-Oxoglutarate + CO2 (R00268, EC 1.1.1.42). Catalysed by isocitrate dehydrogenase: icd. Alternatively: Isocitrate + NADP+ <=> 2-Oxoglutarate + CO2 + NADPH + H+ (R00267, EC 1.1.1.42). Catalysed by isocitrate dehydrogenase: icd.

Pyruvate oxidation, pyruvate => acetyl-CoA (module M00307, complete in this genome):
Step 1: Pyruvate + Thiamin diphosphate => 2-(alpha-Hydroxyethyl)thiamine diphosphate. Pyruvate + Thiamin diphosphate <=> 2-(alpha-Hydroxyethyl)thiamine diphosphate + CO2 (R00014, EC 1.2.4.1). Catalysed by pyruvate dehydrogenase E1 component subunit alpha: NIES39_L03130; pyruvate dehydrogenase E1 component subunit beta: pdhB (NIES39_Q01040).
Step 2: 2-(alpha-Hydroxyethyl)thiamine diphosphate + Enzyme N6-(lipoyl)lysine <=> [Dihydrolipoyllysine-residue acetyltransferase] S-acetyldihydrolipoyllysine + Thiamin diphosphate (R03270, EC 1.2.4.1). Catalysed by pyruvate dehydrogenase E1 component subunit alpha: NIES39_L03130; pyruvate dehydrogenase E1 component subunit beta: pdhB.
Step 3: [Dihydrolipoyllysine-residue acetyltransferase] S-acetyldihydrolipoyllysine <=> Acetyl-CoA + Enzyme N6-(dihydrolipoyl)lysine. Acetyl-CoA + Enzyme N6-(dihydrolipoyl)lysine <=> CoA + [Dihydrolipoyllysine-residue acetyltransferase] S-acetyldihydrolipoyllysine (R02569, EC 2.3.1.12). Catalysed by pyruvate dehydrogenase E2 component (dihydrolipoyllysine-residue acetyltransferase): NIES39_B00640.
- Alternative to steps 1-3: Pyruvate => Acetyl-CoA. Pyruvate + CoA + NAD+ <=> Acetyl-CoA + CO2 + NADH + H+ (R00209, EC 1.2.1.104). Catalysed by pyruvate dehydrogenase E1 component subunit alpha: NIES39_L03130; pyruvate dehydrogenase E1 component subunit beta: pdhB; dihydrolipoyl dehydrogenase: lpdA (NIES39_C03380); pyruvate dehydrogenase E2 component (dihydrolipoyllysine-residue acetyltransferase): NIES39_B00640. Alternatively: 2 Reduced ferredoxin + Acetyl-CoA + CO2 + 2 H+ <=> 2 Oxidized ferredoxin + Pyruvate + CoA (R01196, EC 1.2.7.1). Catalysed by pyruvate-ferredoxin/flavodoxin oxidoreductase: nifJ (NIES39_L04090). Alternatively: Pyruvate + CoA + Oxidized flavodoxin <=> Acetyl-CoA + CO2 + Reduced flavodoxin (R10866, EC 1.2.8.1). Catalysed by pyruvate-ferredoxin/flavodoxin oxidoreductase: nifJ.
Step 4: Enzyme N6-(dihydrolipoyl)lysine <=> Enzyme N6-(lipoyl)lysine. Enzyme N6-(dihydrolipoyl)lysine + NAD+ <=> Enzyme N6-(lipoyl)lysine + NADH + H+ (R07618, EC 1.8.1.4). Catalysed by dihydrolipoyl dehydrogenase: lpdA.

Citrate cycle (TCA cycle, Krebs cycle) (module M00009, partly present):
Step 1: Acetyl-CoA + Oxaloacetate <=> Citrate. Reaction R00351 (gltA), as in step 1 of module M00010.
Step 2: Citrate <=> Isocitrate. Reaction R01325 (acnB), as in step 2 of module M00010. Then: Reaction R01900 (acnB), as in step 2 of module M00010. Alternatively: Reaction R01324 (acnB), as in step 2 of module M00010.
Step 3: Isocitrate => 2-Oxoglutarate. Reaction R01899 (icd), as in step 3 of module M00010. Then: Reaction R00268 (icd), as in step 3 of module M00010. Alternatively: Reaction R00267 (icd), as in step 3 of module M00010.
Step 4: 2-Oxoglutarate + Enzyme N6-(lipoyl)lysine => [Dihydrolipoyllysine-residue succinyltransferase] S-succinyldihydrolipoyllysine. Reaction R00621 then R03316 or R01700. No gene is listed for this step.
Step 5: [Dihydrolipoyllysine-residue succinyltransferase] S-succinyldihydrolipoyllysine <=> Succinyl-CoA + Enzyme N6-(dihydrolipoyl)lysine. Reaction R02570. No gene is listed for this step.
Step 6: Enzyme N6-(dihydrolipoyl)lysine <=> Enzyme N6-(lipoyl)lysine. Reaction R07618 (lpdA), as in step 4 of module M00307.
Step 7: Succinyl-CoA <=> Succinate. ATP + Succinate + CoA <=> ADP + Orthophosphate + Succinyl-CoA (R00405, EC 6.2.1.5). Catalysed by succinyl-CoA synthetase alpha subunit: sucD (NIES39_D05570); succinyl-CoA synthetase beta subunit: sucC (NIES39_D05580).
Step 8: Succinate <=> Fumarate. Quinone + Succinate <=> Hydroquinone + Fumarate (R02164, EC 1.3.5.1). Catalysed by succinate dehydrogenase flavoprotein subunit: NIES39_H00850; succinate dehydrogenase iron-sulfur subunit: NIES39_O04570; succinate dehydrogenase cytochrome b subunit: NIES39_Q02300.
Step 9: Fumarate <=> (S)-Malate. (S)-Malate <=> Fumarate + H2O (R01082, EC 4.2.1.2). Catalysed by fumarate hydratase, class II: NIES39_B01130.
Step 10: (S)-Malate <=> Oxaloacetate. (S)-Malate + NAD+ <=> Oxaloacetate + NADH + H+ (R00342, EC 1.1.1.37). Catalysed by malate dehydrogenase: NIES39_M01090.

Further reactions:
- Oxaloacetate => Phosphoenolpyruvate. ATP + Oxaloacetate <=> ADP + Phosphoenolpyruvate + CO2 (R00341, EC 4.1.1.49). Catalysed by phosphoenolpyruvate carboxykinase (ATP): NIES39_D04240.

Compounds on the reference map, across all species:
Pyruvate; Acetyl-CoA; 2-Oxoglutarate; Oxaloacetate; Succinate; Thiamin diphosphate; Phosphoenolpyruvate; Succinyl-CoA; Fumarate; (S)-Malate; Citrate; Isocitrate; cis-Aconitate; 2-(alpha-Hydroxyethyl)thiamine diphosphate; Oxalosuccinate; 3-Carboxy-1-hydroxypropyl-ThPP; Enzyme N6-(lipoyl)lysine; Enzyme N6-(dihydrolipoyl)lysine; [Dihydrolipoyllysine-residue succinyltransferase] S-succinyldihydrolipoyllysine; [Dihydrolipoyllysine-residue acetyltransferase] S-acetyldihydrolipoyllysine

Modules complete in this genome:
- Citrate cycle, first carbon oxidation, oxaloacetate => 2-oxoglutarate (M00010)
- Gluconeogenesis, oxaloacetate => fructose-6P (M00003)
- Pyruvate oxidation, pyruvate => acetyl-CoA (M00307)

Related pathways:
- Glycolysis / Gluconeogenesis; Ascorbate and aldarate metabolism; Fatty acid biosynthesis; Fatty acid degradation; Oxidative phosphorylation; Arginine biosynthesis; Alanine, aspartate and glutamate metabolism; Valine, leucine and isoleucine degradation; Tyrosine metabolism; D-Amino acid metabolism; Glyoxylate and dicarboxylate metabolism
